# One carbon pool by folate - Ipomoea triloba (trilobed morning glory)
KEGG pathway itr00670
Organism: Ipomoea triloba (trilobed morning glory) (Eukaryotes > Plants > Eudicots > Morning-glory family)
Genes are placed on KEGG's reference pathway by orthology. The organism may not use every step.
Class: Metabolism > Metabolism of cofactors and vitamins

C1-unit interconversion, prokaryotes (module M00140, partly present):
1. Tetrahydrofolate <=> 5,10-Methylenetetrahydrofolate. 5,10-Methylenetetrahydrofolate + Glycine + H2O <=> Tetrahydrofolate + L-Serine (R00945, EC 2.1.2.1). Catalysed by glycine hydroxymethyltransferase: 116006961, 115996070, 116012793, 116026718, 116027158, 116028618, 116016508.
2. 5,10-Methylenetetrahydrofolate <=> 5,10-Methenyltetrahydrofolate. Reaction R01220. No gene is listed for this step.
3. 5,10-Methenyltetrahydrofolate <=> 10-Formyltetrahydrofolate. Reaction R01655. No gene is listed for this step.
4. 10-Formyltetrahydrofolate <=> Tetrahydrofolate. Tetrahydrofolate + Formate + ATP <=> ADP + Orthophosphate + 10-Formyltetrahydrofolate (R00943, EC 6.3.4.3). Catalysed by formate--tetrahydrofolate ligase: 116025232.

Further reactions:
* Tetrahydrofolate <=> 5,10-Methylenetetrahydrofolate. [Protein]-S8-aminomethyldihydrolipoyllysine + Tetrahydrofolate <=> Dihydrolipoylprotein + 5,10-Methylenetetrahydrofolate + Ammonia (R04125, EC 2.1.2.10). Catalysed by glycine cleavage system T protein (aminomethyltransferase): 116027363.
* 5,10-Methylenetetrahydrofolate <=> Dihydrofolate. dUMP + 5,10-Methylenetetrahydrofolate <=> Dihydrofolate + dTMP (R02101, EC 2.1.1.45). Catalysed by dihydrofolate reductase / thymidylate synthase: 116030408, 116032351.
* Dihydrofolate <=> Tetrahydrofolate. Tetrahydrofolate + NAD+ <=> Dihydrofolate + NADH + H+ (R00936, EC 1.5.1.3). Catalysed by dihydrofolate reductase / thymidylate synthase: 116030408, 116032351.
* Dihydrofolate <=> Tetrahydrofolate. Tetrahydrofolate + NADP+ <=> Dihydrofolate + NADPH + H+ (R00939, EC 1.5.1.3). Catalysed by dihydrofolate reductase / thymidylate synthase: 116030408, 116032351.
* 5,10-Methylenetetrahydrofolate => 5-Methyltetrahydrofolate. 5-Methyltetrahydrofolate + NAD+ <=> 5,10-Methylenetetrahydrofolate + NADH + H+ (R07168, EC 1.5.1.54). Catalysed by methylenetetrahydrofolate reductase (NADH): 116030976, 116014179.
* 5,10-Methenyltetrahydrofolate => Folinic acid. Folinic acid <=> 5,10-Methenyltetrahydrofolate + H2O (R02300, EC 2.1.2.10). Catalysed by glycine cleavage system T protein (aminomethyltransferase): 116027363.
* Folinic acid => 5,10-Methenyltetrahydrofolate. ATP + Folinic acid + H+ <=> ADP + Orthophosphate + 5,10-Methenyltetrahydrofolate (R02301, EC 6.3.3.2). Catalysed by 5-formyltetrahydrofolate cyclo-ligase: 116021578, 116021622, 116025353.
* 5,10-Methenyltetrahydrofolate => Tetrahydrofolate. 5'-Phosphoribosylglycinamide + 5,10-Methenyltetrahydrofolate + H2O <=> 5'-Phosphoribosyl-N-formylglycinamide + Tetrahydrofolate (R04326, EC 2.1.2.2). Catalysed by phosphoribosylglycinamide formyltransferase: 116026721.
* 10-Formyltetrahydrofolate => Tetrahydrofolate. 10-Formyltetrahydrofolate + H2O <=> Formate + Tetrahydrofolate (R00944, EC 3.5.1.10). Catalysed by formyltetrahydrofolate deformylase: 116000884.
* 10-Formyltetrahydrofolate => Tetrahydrofolate. L-Methionyl-tRNA + 10-Formyltetrahydrofolate <=> Tetrahydrofolate + N-Formylmethionyl-tRNA (R03940, EC 2.1.2.9). Catalysed by methionyl-tRNA formyltransferase: 115998538.
* 10-Formyltetrahydrofolate <=> Tetrahydrofolate. 10-Formyltetrahydrofolate + 5'-Phosphoribosylglycinamide <=> Tetrahydrofolate + 5'-Phosphoribosyl-N-formylglycinamide (R04325, EC 2.1.2.2). Catalysed by phosphoribosylglycinamide formyltransferase: 116026721.
* 10-Formyltetrahydrofolate <=> Tetrahydrofolate. 10-Formyltetrahydrofolate + 1-(5'-Phosphoribosyl)-5-amino-4-imidazolecarboxamide <=> Tetrahydrofolate + 1-(5'-Phosphoribosyl)-5-formamido-4-imidazolecarboxamide (R04560, EC 2.1.2.3). Catalysed by phosphoribosylaminoimidazolecarboxamide formyltransferase / IMP cyclohydrolase: 116033709.
* Folate => Tetrahydrofolate. Tetrahydrofolate + 2 NAD+ <=> Folate + 2 NADH + 2 H+ (R00937, EC 1.5.1.3). Catalysed by dihydrofolate reductase / thymidylate synthase: 116030408, 116032351.
* Folate => Tetrahydrofolate. Tetrahydrofolate + 2 NADP+ <=> Folate + 2 NADPH + 2 H+ (R00940, EC 1.5.1.3). Catalysed by dihydrofolate reductase / thymidylate synthase: 116030408, 116032351.
* Folate <=> Dihydrofolate. Dihydrofolate + NAD+ <=> Folate + NADH + H+ (R02235, EC 1.5.1.3). Catalysed by dihydrofolate reductase / thymidylate synthase: 116030408, 116032351.
* Folate <=> Dihydrofolate. Dihydrofolate + NADP+ <=> Folate + NADPH + H+ (R02236, EC 1.5.1.3). Catalysed by dihydrofolate reductase / thymidylate synthase: 116030408, 116032351.

Modules complete in this genome:
* Tetrahydrofolate biosynthesis, GTP => THF (M00126)
* Betaine biosynthesis, choline => betaine (M00555)
* Glycine cleavage system (M00621)
